Pathway: Nicotinate and nicotinamide metabolism - Mesomycoplasma dispar
KEGG pathway mds00760
Organism: Mesomycoplasma dispar (Prokaryotes > Bacteria > Mycoplasmatota > Mesomycoplasma)
Derived from the reference map by orthology, which does not show that the pathway is active here.
Class: Metabolism > Metabolism of cofactors and vitamins

[Reactions]
Nicotinate D-ribonucleotide <=> Deamino-NAD+. ATP + Nicotinate D-ribonucleotide <=> Diphosphate + Deamino-NAD+ (R03005, EC 2.7.7.18). Catalysed by nicotinate-nucleotide adenylyltransferase: MDIS_01940.
Deamino-NAD+ => NAD+. ATP + Deamino-NAD+ + Ammonia <=> AMP + Diphosphate + NAD+ (R00189, EC 6.3.1.5). Catalysed by NAD+ synthase: MDIS_02330.
Nicotinate D-ribonucleotide <=> Nicotinate. Nicotinate D-ribonucleotide + Diphosphate + ADP + Orthophosphate <=> Nicotinate + 5-Phospho-alpha-D-ribose 1-diphosphate + ATP + H2O + H+ (R01724, EC 6.3.4.21). Catalysed by nicotinate phosphoribosyltransferase: MDIS_02110.
Nicotinate D-ribonucleoside <=> Nicotinate. Nicotinate D-ribonucleoside + Orthophosphate <=> Nicotinate + alpha-D-Ribose 1-phosphate + H+ (R02295, EC 2.4.2.1). Catalysed by purine-nucleoside phosphorylase: MDIS_02280.
Nicotinamide D-ribonucleotide <=> NAD+. ATP + Nicotinamide D-ribonucleotide <=> Diphosphate + NAD+ (R00137, EC 2.7.7.18). Catalysed by nicotinate-nucleotide adenylyltransferase: MDIS_01940.
Nicotinamide-beta-riboside <=> Nicotinamide. Nicotinamide-beta-riboside + Orthophosphate <=> Nicotinamide + alpha-D-Ribose 1-phosphate (R02294, EC 2.4.2.1). Catalysed by purine-nucleoside phosphorylase: MDIS_02280.
